AGORA2 Dermacoccus nishinomiyaensis DSM 20448: Galactose metabolism
Organism: Dermacoccus nishinomiyaensis DSM 20448
5 reactions and 5 genes.

reaction | equation | compartment | EC | gene rule | PMID
Galactokinase | ATP + D-Galactose => ADP + D-galactopyranose 1-phosphate + H+ | cytosol | 2.7.1.6 | g.244937.CDS.409 | -
Galactose-1-Phosphate Uridylyltransferase | D-galactopyranose 1-phosphate + H+ + UTP <=> Diphosphate + UDP-D-galactose(2-) | cytosol | 2.7.7.10, 2.7.7.64 | g.244937.CDS.867 | -
UDPglucose 4-Epimerase | UDPglucose <=> UDP-D-galactose(2-) | cytosol | 5.1.3.2 | g.244937.CDS.2329 or g.244937.CDS.673 | -
UDPglucose-Hexose-1-Phosphate Uridylyltransferase | D-galactopyranose 1-phosphate + UDPglucose <=> D-Glucose 1-phosphate + UDP-D-galactose(2-) | cytosol | 2.7.7.12 | - | -
UTP-Glucose-1-Phosphate Uridylyltransferase | D-Glucose 1-phosphate + H+ + UTP <=> Diphosphate + UDPglucose | cytosol | 2.7.7.9 | g.244937.CDS.2434 | -

Genes: g.244937.CDS.409, g.244937.CDS.867, g.244937.CDS.2434, g.244937.CDS.2329, g.244937.CDS.673